Biosynthesis of unsaturated fatty acids - Gemmatimonas phototrophica
KEGG pathway gph01040
Organism: Gemmatimonas phototrophica (Prokaryotes > Bacteria > Gemmatimonadota > Gemmatimonas)
Genes are placed on KEGG's reference pathway by orthology. The organism may not use every step.
Only part of this genome's gene assignments is listed here.
Class: Metabolism > Lipid metabolism

Reactions:
- Palmitoyl-CoA => Hexadecanoic acid. Palmitoyl-CoA + H2O <=> CoA + Hexadecanoic acid (R01274, EC 3.1.2.20). Catalysed by acyl-CoA thioesterase II: GEMMAAP_07050.
